Chlorella Ohadii GEM (fayazsoleymani/c_ohadii_GEM): epoxysqualene biosynthesis
Organism: Chlorella ohadii
3 reactions and 8 genes.
The model file names no subsystems; reactions are grouped by the subsystem or pathway that their identifiers have in BiGG, VMH, KEGG or MetaCyc, so a group may be only a fragment of its pathway.

reaction | equation | compartment | EC | gene rule | PMID
succinate-semialdehyde dehydrogenase;NAD(P)+-dependent succinate semialdehyde dehydrogenase | H2O [mitochondrion] + NAD-P-OR-NOP [mitochondrion] + succinate semialdehyde [mitochondrion] + 2.10629e-05 prot_KAI7836723.1 [0] → 2 H+ [mitochondrion] + NADH-P-OR-NOP [mitochondrion] + succinate [mitochondrion] | several | 1.2.1.16 | KAI7841070.1 | -
RXN-14192 | dADP [cytoplasm] + phosphoenolpyruvate [cytoplasm] + H+ [cytoplasm] → pmet_RXN-14192 [0] | several | 2.7.1.40 | KAI7835500.1 or KAI7838140.1 or KAI7843152.1 or KAI7844624.1 or KAI7835791.1 or KAI7838787.1 | -
7,8-dihydrobiopterin:NADP+ oxidoreductase | sepiapterin [cytoplasm] + NADPH [cytoplasm] + H+ [cytoplasm] + 1.11829e-05 prot_KAI7838277.1 [0] → L-erythro-7,8-dihydrobiopterin [cytoplasm] + NADP+ [cytoplasm] | several | 1.1.1.153 | KAI7844205.1 | -

Genes: KAI7841070.1, KAI7835500.1, KAI7838140.1, KAI7843152.1, KAI7844624.1, KAI7835791.1, KAI7838787.1, KAI7844205.1